Arginine and proline metabolism - Silurus meridionalis (southern catfish)
KEGG pathway smeo00330
Organism: Silurus meridionalis (southern catfish) (Eukaryotes > Animals > Fishes > Siluriformes)
The steps and any description are KEGG's general ones. This genome's genes are matched to them by orthology.
Class: Metabolism > Amino acid metabolism

## Proline metabolism (module M00972, complete in this genome)
Step 1: L-Ornithine <=> L-Glutamate 5-semialdehyde. L-Ornithine + 2-Oxoglutarate <=> L-Glutamate 5-semialdehyde + L-Glutamate (R00667, EC 2.6.1.13). Catalysed by ornithine--oxo-acid transaminase: oat (124389182).
Step 2: L-Glutamate 5-semialdehyde <=> (S)-1-Pyrroline-5-carboxylate. L-Glutamate 5-semialdehyde <=> (S)-1-Pyrroline-5-carboxylate + H2O (R03314). Non-enzymatic.
Step 3: (S)-1-Pyrroline-5-carboxylate <=> L-Proline. L-Proline + NAD+ <=> (S)-1-Pyrroline-5-carboxylate + NADH + H+ (R01248, EC 1.5.1.2). Catalysed by pyrroline-5-carboxylate reductase: pycr1b (124391660), pycr3 (124401277). Alternatively: L-Proline + NADP+ <=> (S)-1-Pyrroline-5-carboxylate + NADPH + H+ (R01251, EC 1.5.1.2). Catalysed by pyrroline-5-carboxylate reductase: pycr1b, pycr3.
Step 4: L-Proline => (S)-1-Pyrroline-5-carboxylate. L-Proline + Quinone <=> (S)-1-Pyrroline-5-carboxylate + Hydroquinone (R01253, EC 1.5.5.2). Catalysed by proline dehydrogenase: prodhb (124380890), prodha (124397914).

## Creatine pathway (module M00047, complete in this genome)
Step 1: L-Arginine <=> Guanidinoacetate. L-Arginine + Glycine <=> L-Ornithine + Guanidinoacetate (R00565, EC 2.1.4.1). Catalysed by glycine amidinotransferase: gatm (124395443).
Step 2: Guanidinoacetate => Creatine. S-Adenosyl-L-methionine + Guanidinoacetate <=> S-Adenosyl-L-homocysteine + Creatine (R01883, EC 2.1.1.2). Catalysed by guanidinoacetate N-methyltransferase: gamt (124391541).
Step 3: Creatine => Phosphocreatine. ATP + Creatine <=> ADP + Phosphocreatine (R01881, EC 2.7.3.2). Catalysed by creatine kinase: ckbb (124377369), ckmt2b (124380888), ckmt1 (124386381), 124396441, 124396453, 124397761; creatine kinase M-type: ckma (124379410), zgc:172076 (124391324), ckmb (124394532).
Step 4: Phosphocreatine => Creatinine. Phosphocreatine <=> Creatinine + Orthophosphate (R07420). Non-enzymatic.

## Proline biosynthesis, glutamate => proline (module M00015, complete in this genome)
Step 1: L-Glutamate => L-Glutamyl 5-phosphate. ATP + L-Glutamate <=> ADP + L-Glutamyl 5-phosphate (R00239, EC 2.7.2.11). Catalysed by delta-1-pyrroline-5-carboxylate synthetase: aldh18a1 (124389301).
Step 2: L-Glutamyl 5-phosphate => L-Glutamate 5-semialdehyde. L-Glutamate 5-semialdehyde + Orthophosphate + NADP+ <=> L-Glutamyl 5-phosphate + NADPH + H+ (R03313, EC 1.2.1.41). Catalysed by delta-1-pyrroline-5-carboxylate synthetase: aldh18a1.
Step 3: L-Glutamate 5-semialdehyde <=> (S)-1-Pyrroline-5-carboxylate. L-Glutamate 5-semialdehyde <=> (S)-1-Pyrroline-5-carboxylate + H2O (R03314). Non-enzymatic.
Step 4: (S)-1-Pyrroline-5-carboxylate <=> L-Proline. Reaction R01251 (pycr1b, pycr3), as in step 3 of module M00972.

## Polyamine biosynthesis, arginine => ornithine => putrescine (module M00134, complete in this genome)
Step 1: L-Arginine => L-Ornithine. L-Arginine + H2O <=> L-Ornithine + Urea (R00551, EC 3.5.3.1). Catalysed by arginase: arg1 (124388754), arg2 (124401485).
Step 2: L-Ornithine => Putrescine. L-Ornithine <=> Putrescine + CO2 (R00670, EC 4.1.1.17). Catalysed by ornithine decarboxylase: 124390315.

## GABA biosynthesis, eukaryotes, putrescine => GABA (module M00135, complete in this genome)
Step 1: Putrescine => N-Acetylputrescine. Reaction R01156. No gene is listed for this step.
Step 2: N-Acetylputrescine => N4-Acetylaminobutanal. N-Acetylputrescine + H2O + Oxygen <=> N4-Acetylaminobutanal + Ammonia + Hydrogen peroxide (R04025, EC 1.4.3.4). Catalysed by monoamine oxidase: maoa (124383047), si:ch211-127i16.2 (124393048).
Step 3: N4-Acetylaminobutanal => 4-Acetamidobutanoate. N4-Acetylaminobutanal + NAD+ + H2O <=> 4-Acetamidobutanoate + NADH + H+ (R05050, EC 1.2.1.3). Catalysed by aldehyde dehydrogenase (NAD+): aldh16a1 (124376849), 124380404, aldh3a1 (124394638), aldh3a2a (124394640), aldh3a2b (124398384); aldehyde dehydrogenase family 9 member A1: aldh9a1b (124387435), aldh9a1a.1 (124400405); aldehyde dehydrogenase family 7 member A1: aldh7a1 (124393925).
Step 4: 4-Acetamidobutanoate => 4-Aminobutanoate. Reaction R01987. No gene is listed for this step.

## Further reactions
  S-Adenosyl-L-methionine => S-Adenosylmethioninamine. S-Adenosyl-L-methionine + H+ <=> S-Adenosylmethioninamine + CO2 (R00178, EC 4.1.1.50). Catalysed by S-adenosylmethionine decarboxylase: amd1 (124401433).
  L-Arginine => N(omega)-Hydroxyarginine. L-Arginine + Oxygen + NADPH + H+ <=> N(omega)-Hydroxyarginine + NADP+ + H2O (R00558, EC 1.14.13.39). Catalysed by nitric-oxide synthase, brain: nos1 (124380832); nitric-oxide synthase, inducible: 124395037, 124395094.
  N(omega)-Hydroxyarginine => Nitric oxide. NADPH + 2 N(omega)-Hydroxyarginine + 2 Oxygen + H+ <=> NADP+ + 2 Nitric oxide + 2 L-Citrulline + 2 H2O (R00111, EC 1.14.13.39). Catalysed by nitric-oxide synthase, brain: nos1; nitric-oxide synthase, inducible: 124395037, 124395094.
  4-Guanidinobutanoate <=> 4-Aminobutanoate. 4-Guanidinobutanoate + H2O <=> 4-Aminobutanoate + Urea (R01990, EC 3.5.3.7). Catalysed by taurocyamine/4-guanidinobutanoate/3-guanidinopropanoate hydrolase: agmat (124399129).
  4-Aminobutanoate => 4-Guanidinobutanoate. L-Arginine + 4-Aminobutanoate <=> L-Ornithine + 4-Guanidinobutanoate (R01989, EC 2.1.4.1). Catalysed by glycine amidinotransferase: gatm.
  4-Aminobutanoate => Homocarnosine. Homocarnosine + H2O <=> 4-Aminobutanoate + L-Histidine (R01992, EC 3.4.13.18). Catalysed by cytosolic nonspecific dipeptidase: cndp2 (124376309).
  Putrescine => 4-Aminobutyraldehyde. Putrescine + Oxygen + H2O <=> 4-Aminobutyraldehyde + Ammonia + Hydrogen peroxide (R01151, EC 1.4.3.22). Catalysed by diamine oxidase: aoc1 (124383752).
  4-Aminobutyraldehyde => 4-Aminobutanoate. 4-Aminobutyraldehyde + NADP+ + H2O <=> 4-Aminobutanoate + NADPH + H+ (R01986, EC 1.2.1.3). Catalysed by aldehyde dehydrogenase (NAD+): aldh16a1, 124380404, aldh3a1, aldh3a2a, aldh3a2b; aldehyde dehydrogenase family 9 member A1: aldh9a1b, aldh9a1a.1; aldehyde dehydrogenase family 7 member A1: aldh7a1.
  4-Aminobutyraldehyde => 4-Aminobutanoate. 4-Aminobutyraldehyde + NAD+ + H2O <=> 4-Aminobutanoate + NADH + H+ (R02549, EC 1.2.1.3). Catalysed by aldehyde dehydrogenase (NAD+): aldh16a1, 124380404, aldh3a1, aldh3a2a, aldh3a2b; aldehyde dehydrogenase family 9 member A1: aldh9a1b, aldh9a1a.1; aldehyde dehydrogenase family 7 member A1: aldh7a1.
  Putrescine => N-Acetylputrescine. Acetyl-CoA + Putrescine <=> CoA + N-Acetylputrescine (R01154, EC 2.3.1.57). Catalysed by diamine N-acetyltransferase: 124379305, sat2b (124379356), sat1a.2 (124379505), 124387945.
  S-Adenosylmethioninamine + Spermidine => Spermine. S-Adenosylmethioninamine + Spermidine <=> 5'-Methylthioadenosine + Spermine (R02869, EC 2.5.1.22). Catalysed by spermine synthase: sms (124397780).
  Spermine => Spermidine. Spermine + Oxygen + H2O <=> Spermidine + 3-Aminopropanal + Hydrogen peroxide (R09076, EC 1.5.3.16). Catalysed by spermine oxidase: smox (124381586), paox1 (124399794).
  L-Proline => Hydroxyproline. L-Proline + 2-Oxoglutarate + Oxygen <=> Hydroxyproline + Succinate + CO2 (R01252, EC 1.14.11.2). Catalysed by prolyl 4-hydroxylase: p4ha1a (124388751), p4ha1b (124390446), p4ha3 (124394099), p4ha2 (124398020), 124398117.
  Hydroxyproline => L-1-Pyrroline-3-hydroxy-5-carboxylate. Hydroxyproline + Quinone <=> L-1-Pyrroline-3-hydroxy-5-carboxylate + Hydroquinone (R03295, EC 1.5.5.3). Catalysed by hydroxyproline dehydrogenase: prodh2 (124388555).
  L-1-Pyrroline-3-hydroxy-5-carboxylate => Hydroxyproline. Hydroxyproline + NAD+ <=> L-1-Pyrroline-3-hydroxy-5-carboxylate + NADH + H+ (R03291, EC 1.5.1.2). Catalysed by pyrroline-5-carboxylate reductase: pycr1b, pycr3.
  L-1-Pyrroline-3-hydroxy-5-carboxylate => Hydroxyproline. Hydroxyproline + NADP+ <=> L-1-Pyrroline-3-hydroxy-5-carboxylate + NADPH + H+ (R03293, EC 1.5.1.2). Catalysed by pyrroline-5-carboxylate reductase: pycr1b, pycr3.
  L-erythro-4-Hydroxyglutamate => (4R)-4-Hydroxy-2-oxoglutarate. L-erythro-4-Hydroxyglutamate + 2-Oxoglutarate <=> (4R)-4-Hydroxy-2-oxoglutarate + L-Glutamate (R05052, EC 2.6.1.1). Catalysed by aspartate aminotransferase, cytoplasmic: got1 (124376080), got1l1 (124399647); aspartate aminotransferase, mitochondrial: got2a (124396159).
  (4R)-4-Hydroxy-2-oxoglutarate => Glyoxylate + Pyruvate. (4R)-4-Hydroxy-2-oxoglutarate <=> Pyruvate + Glyoxylate (R00471, EC 4.1.3.16). Catalysed by 4-hydroxy-2-oxoglutarate aldolase: hoga1 (124379684).
  D-Proline => 1-Pyrroline-2-carboxylate. D-Proline + Oxygen <=> 1-Pyrroline-2-carboxylate + Hydrogen peroxide (R02894, EC 1.4.3.3). Catalysed by D-amino-acid oxidase: 124380481.
  Peptide => L-Proline. Peptide + H2O <=> L-Proline + Peptide (R00135, EC 3.4.11.5). Catalysed by cytosol aminopeptidase: lap3 (124381438).
  trans-3-Hydroxy-L-proline => 1-Pyrroline-2-carboxylate. trans-3-Hydroxy-L-proline <=> 1-Pyrroline-2-carboxylate + H2O (R04374, EC 4.2.1.77). Catalysed by trans-L-3-hydroxyproline dehydratase: 124376736.

## Modules complete in this genome
  Polyamine biosynthesis, arginine => ornithine => putrescine (M00134)
  GABA biosynthesis, eukaryotes, putrescine => GABA (M00135)
  Creatine pathway (M00047)
  Proline biosynthesis, glutamate => proline (M00015)
  Proline metabolism (M00972)
